Polyketide sugar unit biosynthesis - Pseudomonas syringae pv. tomato DC3000
KEGG pathway pst00523
Organism: Pseudomonas syringae pv. tomato DC3000 (Prokaryotes > Bacteria > other Gammaproteobacteria > Pseudomonas)
Projected from a reference pathway through KEGG orthologs, so not all of it need apply to this organism.
Class: Metabolism > Metabolism of terpenoids and polyketides

dTDP-L-Rha biosynthesis, Glc-1P => dTDP-L-Rha (module M00793, complete in this genome):
(1) D-Glucose 1-phosphate => dTDP-glucose. dTTP + D-Glucose 1-phosphate <=> Diphosphate + dTDP-glucose (R02328, EC 2.7.7.24). Catalysed by glucose-1-phosphate thymidylyltransferase: rfbA (PSPTO_1079).
(2) dTDP-glucose => dTDP-4-oxo-6-deoxy-D-glucose. dTDP-glucose <=> dTDP-4-oxo-6-deoxy-D-glucose + H2O (R06513, EC 4.2.1.46). Catalysed by dTDP-glucose 4,6-dehydratase: rfbB-1 (PSPTO_1081), rfbB-2 (PSPTO_5396).
(3) dTDP-4-oxo-6-deoxy-D-glucose <=> dTDP-4-dehydro-beta-L-rhamnose (R06514, EC 5.1.3.13). Catalysed by dTDP-4-dehydrorhamnose 3,5-epimerase: rfbC-1 (PSPTO_1077), rfbC-2 (PSPTO_5397).
(4) dTDP-4-dehydro-beta-L-rhamnose => dTDP-L-rhamnose. dTDP-L-rhamnose + NADP+ <=> dTDP-4-dehydro-beta-L-rhamnose + NADPH + H+ (R02777, EC 1.1.1.133). Catalysed by dTDP-4-dehydrorhamnose reductase: rfbD (PSPTO_1080), PSPTO_0677.

Modules complete in this genome:
- dTDP-L-Rha biosynthesis, Glc-1P => dTDP-L-Rha (M00793)
